Organism: Pisum sativum
Source: MapMan bin assignment (PLAZA 5.0)

Component (1):
Psat6g101560

MapMan bin: Nucleotide metabolism > purines > catabolism > NSH1-NSH2 nucleoside hydrolase heterodimer
Identifier: 6.1.5.3
Parent bin: Nucleotide metabolism > purines > catabolism
Child terms with annotated genes: Nucleotide metabolism > purines > catabolism > NSH1-NSH2 nucleoside hydrolase heterodimer > component NSH2 (1)
